Organism: Orientia tsutsugamushi Ikeda, genome GCF_000010205.1 (Alphaproteobacteria); 18 of 67 orthologous groups of one pathway present.

- DusA, tRNA-dihydrouridine synthase (COG0042; EC 1.3.1.91): OTT_RS04475 (WP_012461509.1, 320 aa)
- MiaA, tRNA A37 N6-isopentenylltransferase MiaA (COG0324; EC 2.5.1.75): OTT_RS07845 (WP_012462079.1, 345 aa)
- MiaB, tRNA A37 methylthiotransferase MiaB (COG0621; EC 2.8.4.3): OTT_RS04870 (WP_012461569.1, 423 aa), OTT_RS08565 (WP_012462195.1, 449 aa)
- TsaB, tRNA A37 threonylcarbamoyladenosine modification protein TsaB (COG1214): OTT_RS00050 (WP_012460734.1, 242 aa)
- TsaC, tRNA A37 threonylcarbamoyladenosine synthetase subunit TsaC/SUA5/YrdC (COG0009; EC 2.7.7.87): OTT_RS04575 (WP_012461526.1, 322 aa)
- TsaD, tRNA A37 threonylcarbamoyltransferase TsaD (COG0533; EC 2.3.1.234): OTT_RS03570 (WP_012461358.1, 344 aa)
- TsaE, tRNA A37 threonylcarbamoyladenosine biosynthesis protein TsaE (COG0802): OTT_RS07635 (WP_012462041.1, 140 aa)
- TrmD, tRNA G37 N-methylase TrmD (COG0336; EC 2.1.1.228): OTT_RS00390 (WP_012460801.1, 251 aa)
- MnmA, tRNA U34 2-thiouridine synthase MnmA/TrmU, contains the PP-loop ATPase domain (COG0482; EC 2.8.1.13): OTT_RS03905 (WP_012461416.1, 369 aa)
- MnmE, tRNA U34 5-carboxymethylaminomethyl modifying GTPase MnmE/TrmE (COG0486): OTT_RS09030 (WP_012462274.1, 447 aa)
- MnmG, tRNA U34 5-carboxymethylaminomethyl modifying enzyme MnmG/GidA (COG0445): OTT_RS02455 (WP_012461165.1, 622 aa)
- PcnB, tRNA nucleotidyltransferase/poly(A) polymerase (COG0617; EC 2.7.7.72): OTT_RS00115 (WP_012460747.1, 402 aa)
- SpoU, tRNA G18 (ribose-2'-O)-methylase SpoU (COG0566; EC 2.1.1.34): OTT_RS05045 (WP_109235070.1, 242 aa)
- TadA, tRNA(Arg) A34 adenosine deaminase TadA (COG0590; EC 3.5.4.33): OTT_RS09365 (WP_173024090.1, 153 aa)
- TilS, tRNA(Ile)-lysidine synthase TilS/MesJ or tRNA-C32 2-thiocytidine synthase TtcA (COG0037; EC 6.3.4.19;EC 2.8.1.-): OTT_RS07650 (WP_012462044.1, 441 aa)
- CmoM, tRNA-U34 5-carboxymethoxyuridine methylase CmoM (COG2227; EC:2.1.1.-): OTT_RS04485 (WP_012461511.1, 246 aa)
- TruA, tRNA-U38,U39,U40 pseudouridine synthase TruA (COG0101; EC 5.4.99.12): OTT_RS04495 (WP_012461513.1, 283 aa)
- TruB, tRNA-U55 pseudouridine synthase TruB (COG0130; EC 5.4.99.25): OTT_RS06600 (WP_012461868.1, 302 aa)
Not found in this genome: MiaE (COG4445), TcdA (COG1179), Bud32 (COG3642), Pcc1 (COG2892), Trm11 (COG1041), TrmB (COG0220), MnmC (COG4121), QueA (COG0809), QueC (COG0603), QueD (COG0720), QueE (COG0602), QueFC (COG0780), QueG (COG1600), CCA1 (COG1746), Cgi121 (COG1617), Gcd14 (COG2519), Pus10 (COG1258), SEN2 (COG1676), SelU (COG2603), Tan1 (COG1818), RluF (COG1187), Tgt (COG0343), Thg1 (COG4021), TiaS (COG1571), TmcA (COG1444), TmcAL (COG1323), Trl1 (COG5324), Trm4 (COG0144), Trm5 (COG2520), Trm7 (COG0293), TrmA (COG2265), TrmFO (COG1206), TrmJ (COG0565), Dcm (COG0270), CmoB (COG0500), TapT (COG1187), TrmK (COG2384), TrmL (COG0219), TrmN6 (COG4123), TrmO (COG1720), TrmR (COG4122), TrmY (COG1901), Trm1 (COG1867), Trm10 (COG2419), Trm14 (COG0116), TruD (COG0585), Tyw1 (COG0731), Tyw3 (COG1590),  (COG2117)

Pathway or system: tRNA modification.
